L-histidine biosynthesis in Fusarium pseudograminearum CS3096

Class: Amino-acid biosynthesis. Proteins placed by automatic annotation (unreviewed entries).

Sub-pathway: L-histidine from 5-phospho-alpha-D-ribose 1-diphosphate
Step 1 of 9: ATP phosphoribosyltransferase (EC 2.4.2.17). Genes: FPSE_11533 (K3V5T3)
  1-(5-phospho-beta-D-ribosyl)-ATP + diphosphate = 5-phospho-alpha-D-ribose 1-diphosphate + ATP [RHEA:18473]
Step 3 of 9: phosphoribosyl-AMP cyclohydrolase (EC 3.5.4.19); phosphoribosyl-ATP diphosphatase (EC 3.6.1.31); histidinol dehydrogenase (EC 1.1.1.23). Genes: FPSE_11642 (K3VX28)
  1-(5-phospho-beta-D-ribosyl)-5'-AMP + H2O = 1-(5-phospho-beta-D-ribosyl)-5-[(5-phospho-beta-D-ribosylamino)methylideneamino]imidazole-4-carboxamide [RHEA:20049]
  1-(5-phospho-beta-D-ribosyl)-ATP + H2O = 1-(5-phospho-beta-D-ribosyl)-5'-AMP + diphosphate + H(+) [RHEA:22828]
  L-histidinol + 2 NAD(+) + H2O = L-histidine + 2 NADH + 3 H(+) [RHEA:20641]
Step 4 of 9: 1-(5-phosphoribosyl)-5-[(5-phosphoribosylamino)methylideneamino]imidazole-4-carboxamide isomerase (EC 5.3.1.16). Genes: FPSE_12227 (K3V741)
  1-(5-phospho-beta-D-ribosyl)-5-[(5-phospho-beta-D-ribosylamino)methylideneamino]imidazole-4-carboxamide = 5-[(5-phospho-1-deoxy-D-ribulos-1-ylimino)methylamino]-1-(5-phospho-beta-D-ribosyl)imidazole-4-carboxamide [RHEA:15469]
Step 5 of 9: imidazole glycerol-phosphate synthase (EC 4.3.2.10); glutaminase (EC 3.5.1.2). Genes: FPSE_03883 (K3W1I0)
  5-[(5-phospho-1-deoxy-D-ribulos-1-ylimino)methylamino]-1-(5-phospho-beta-D-ribosyl)imidazole-4-carboxamide + L-glutamine = D-erythro-1-(imidazol-4-yl)glycerol 3-phosphate + 5-amino-1-(5-phospho-beta-D-ribosyl)imidazole-4-carboxamide + L-glutamate + H(+) [RHEA:24793]
  L-glutamine + H2O = L-glutamate + NH4(+) [RHEA:15889]
Step 6 of 9: imidazoleglycerol-phosphate dehydratase (EC 4.2.1.19). Genes: FPSE_04249 (K3USY2)
  D-erythro-1-(imidazol-4-yl)glycerol 3-phosphate = 3-(imidazol-4-yl)-2-oxopropyl phosphate + H2O [RHEA:11040]
Step 8 of 9: histidinol-phosphatase (EC 3.1.3.15). Genes: FPSE_06228 (K3W065)
  L-histidinol phosphate + H2O = L-histidinol + phosphate [RHEA:14465]
